EMBL GEMs Corynebacterium urealyticum DSM 7109: Cofactor and Prosthetic Group Biosynthesis
Organism: Corynebacterium urealyticum DSM 7109
99 reactions and 85 genes.
The model file names no subsystems; reactions are grouped by the subsystem or pathway that their identifiers have in BiGG, VMH, KEGG or MetaCyc, so a group may be only a fragment of its pathway.

1. 4-aminobenzoate synthase, EC 4.1.3.38
   4-amino-4-deoxychorismate -> 4-Aminobenzoate + H+ + Pyruvate  (cytosol)
   Genes: mltG [WP_012360202_1] or WP_012360848.1

2. Dihydropteroate synthase, EC 2.5.1.15
   4-Aminobenzoate + 6-hydroxymethyl-dihydropterin pyrophosphate -> Dihydropteroate + Diphosphate  (cytosol)
   Genes: WP_012360935.1

3. Dihydrofolate synthase, EC 6.3.2.17
   ATP + Dihydropteroate + L-Glutamate -> ADP + 7,8-Dihydrofolate + H+ + Phosphate  (cytosol)
   Genes: WP_041628604.1

4. Dihydrofolate reductase, EC 1.5.1.3
   7,8-Dihydrofolate + H+ + NADPH <-> NADP+ + 5,6,7,8-Tetrahydrofolate  (cytosol)
   Genes: CKV82_RS04805 [WP_012360766_1]

5. 1-deoxy-D-xylulose 5-phosphate synthase, EC 2.2.1.7
   Glyceraldehyde 3-phosphate + H+ + Pyruvate -> CO2 + 1-deoxy-D-xylulose 5-phosphate  (cytosol)
   Genes: WP_012360158.1

6. 1-deoxy-D-xylulose reductoisomerase, EC 1.1.1.267
   1-deoxy-D-xylulose 5-phosphate + H+ + NADPH -> 2-C-methyl-D-erythritol 4-phosphate + NADP+  (cytosol)
   Genes: dxr [WP_012360080_1]

7. 2-C-methyl-D-erythritol 4-phosphate cytidylyltransferase, EC 2.7.7.60
   2-C-methyl-D-erythritol 4-phosphate + CTP + H+ -> 4-(cytidine 5'-diphospho)-2-C-methyl-D-erythritol + Diphosphate  (cytosol)
   Genes: CKV82_RS05645 [WP_012360911_1]

8. 4-(cytidine 5'-diphospho)-2-C-methyl-D-erythritol kinase, EC 2.7.1.148
   4-(cytidine 5'-diphospho)-2-C-methyl-D-erythritol + ATP -> 2-phospho-4-(cytidine 5'-diphospho)-2-C-methyl-D-erythritol + ADP + H+  (cytosol)
   Genes: CKV82_RS10270 [WP_012359816_1]

9. 2-C-methyl-D-erythritol 2,4-cyclodiphosphate synthase, EC 4.6.1.12
   2-phospho-4-(cytidine 5'-diphospho)-2-C-methyl-D-erythritol -> 2-C-methyl-D-erythritol 2,4-cyclodiphosphate + CMP  (cytosol)
   Genes: ispF [WP_012360910_1]

10. 2C-methyl-D-erythritol 2,4 cyclodiphosphate dehydratase
   2-C-methyl-D-erythritol 2,4-cyclodiphosphate + NADH -> 1-hydroxy-2-methyl-2-(E)-butenyl 4-diphosphate + H2O + NAD+  (cytosol)
   Genes: ispG [WP_012360082_1]

11. 1-hydroxy-2-methyl-2-(E)-butenyl 4-diphosphate reductase (dmpp), EC 1.17.1.2
   H+ + 1-hydroxy-2-methyl-2-(E)-butenyl 4-diphosphate + NADH -> Dimethylallyl diphosphate + H2O + NAD+  (cytosol)
   Genes: CKV82_RS00220 [WP_012359870_1] or rpsA [WP_012360388_1]

12. Dimethylallyltranstransferase, EC 2.5.1.1
   Dimethylallyl diphosphate + Isopentenyl diphosphate -> Geranyl diphosphate + Diphosphate  (cytosol)
   Genes: CKV82_RS08740 [WP_012359531_1] or CKV82_RS03280 [WP_012360467_1]

13. Geranyltranstransferase, EC 2.5.1.10
   Geranyl diphosphate + Isopentenyl diphosphate -> Farnesyl diphosphate + Diphosphate  (cytosol)
   Genes: CKV82_RS08740 [WP_012359531_1] or WP_012359854.1 or CKV82_RS03280 [WP_012360467_1]

14. Octaprenyl pyrophosphate synthase, EC 2.5.1.90
   Farnesyl diphosphate + 5 Isopentenyl diphosphate -> All-trans-Octaprenyl diphosphate + 5 Diphosphate  (cytosol)
   Genes: CKV82_RS08740 [WP_012359531_1]

15. 1,4-dihydroxy-2-naphthoate octaprenyltransferase
   1,4-Dihydroxy-2-naphthoate + All-trans-Octaprenyl diphosphate -> 2-Demethylmenaquinone 8 + CO2 + H+ + Diphosphate  (cytosol)
   Genes: CKV82_RS08645 [WP_012359511_1]

16. S-adenosylmethione:2-demethylmenaquinone methyltransferase
   2-Demethylmenaquinone 8 + S-Adenosyl-L-methionine -> S-Adenosyl-L-homocysteine + H+ + Menaquinone 8  (cytosol)
   Genes: WP_012360322.1

17. 1-hydroxy-2-methyl-2-(E)-butenyl 4-diphosphate reductase (ipdp), EC 1.17.1.2
   H+ + 1-hydroxy-2-methyl-2-(E)-butenyl 4-diphosphate + NADH -> H2O + Isopentenyl diphosphate + NAD+  (cytosol)
   Genes: CKV82_RS00220 [WP_012359870_1] or rpsA [WP_012360388_1]

18. Thiazole phosphate synthesis
   ATP + L-Cysteine + 1-deoxy-D-xylulose 5-phosphate + L-Tyrosine -> 4-Methyl-5-(2-phosphoethyl)-thiazole + L-Alanine + AMP + CO2 + H+ + H2O + Diphosphate + 4-Hydroxy-benzyl alcohol  (cytosol)
   Genes: WP_012360354.1 or CKV82_RS02725 [WP_012360356_1]

19. Thiamine-phosphate diphosphorylase, EC 2.5.1.3
   2-Methyl-4-amino-5-hydroxymethylpyrimidine diphosphate + 4-Methyl-5-(2-phosphoethyl)-thiazole + H+ -> Diphosphate + Thiamin monophosphate  (cytosol)
   Genes: WP_041628593.1

20. Thiamine-phosphate kinase, EC 2.7.4.16
   ATP + Thiamin monophosphate -> ADP + Thiamine diphosphate  (cytosol)
   Genes: CKV82_RS01055 [WP_012360029_1]

21. 2-oxoglutarate decarboxylase, EC 4.1.1.71
   2-Oxoglutarate + H+ + Thiamine diphosphate -> CO2 + Succinate semialdehyde-thiamin diphosphate anion  (cytosol)
   Genes: menD [WP_012359526_1]

22. 2-succinyl-6-hydroxy-2,4-cyclohexadiene 1-carboxylate synthase
   Isochorismate + Succinate semialdehyde-thiamin diphosphate anion -> 2-Succinyl-6-hydroxy-2,4-cyclohexadiene-1-carboxylate + Pyruvate + Thiamine diphosphate  (cytosol)
   Genes: menD [WP_012359526_1]

23. O-succinylbenzoate-CoA synthase, EC 4.2.1.113
   2-Succinyl-6-hydroxy-2,4-cyclohexadiene-1-carboxylate -> H2O + O-Succinylbenzoate  (cytosol)
   Genes: CKV82_RS08700 [WP_012359521_1]

24. O-succinylbenzoate-CoA ligase, EC 6.2.1.26
   ATP + CoA + O-Succinylbenzoate -> AMP + Diphosphate + O-Succinylbenzoyl-CoA  (cytosol)
   Genes: CKV82_RS08685 [WP_012359519_1] or CKV82_RS05695 [WP_012360921_1]

25. Naphthoate synthase, EC 4.1.3.36
   O-Succinylbenzoyl-CoA -> CoA + 1,4-Dihydroxy-2-naphthoate  (cytosol)
   Genes: CKV82_RS08695 [WP_041628443_1]

26. Thiamin pyrophosphatase, EC 3.6.1.15
   H2O + Thiamine diphosphate -> H+ + Phosphate + Thiamin monophosphate  (cytosol)
   Genes: WP_041628542.1

27. 4-amino-2-methyl-5-phosphomethylpyrimidine synthetase
   5-amino-1-(5-phospho-D-ribosyl)imidazole + H2O -> 4-Amino-2-methyl-5-phosphomethylpyrimidine + 2 Formate + 4 H+  (cytosol)
   Genes: thiC [WP_012360351_1]

28. Phosphomethylpyrimidine kinase, EC 2.7.4.7
   4-Amino-2-methyl-5-phosphomethylpyrimidine + ATP -> 2-Methyl-4-amino-5-hydroxymethylpyrimidine diphosphate + ADP  (cytosol)
   Genes: CKV82_RS09335 [WP_012359630_1]

29. 2-Methyl-4-amino-5-hydroxymethylpyrimidine diphosphatase
   2-Methyl-4-amino-5-hydroxymethylpyrimidine diphosphate + H2O -> 4-Amino-2-methyl-5-phosphomethylpyrimidine + H+ + Phosphate  (cytosol)
   Genes: CKV82_RS08120 [WP_012359406_1] or WP_041628542.1

30. 4-amino-2-methyl-5-phosphomethylpyrimidine synthetase
   5-amino-1-(5-phospho-D-ribosyl)imidazole + H2O + NAD+ -> 4-Amino-2-methyl-5-phosphomethylpyrimidine + 2 Formate + 3 H+ + NADH  (cytosol)
   Genes: thiC [WP_012360351_1]

31. Aspartate 1-decarboxylase, EC 4.1.1.15
   L-Aspartate + H+ -> Beta-Alanine + CO2  (cytosol)
   Genes: panD [WP_012360928_1]

32. Pantothenate synthase, EC 6.3.2.1
   Beta-Alanine + ATP + (R)-Pantoate -> AMP + H+ + (R)-Pantothenate + Diphosphate  (cytosol)
   Genes: panC [WP_012360929_1]

33. Pantothenate kinase, EC 2.7.1.33
   ATP + (R)-Pantothenate -> D-4'-Phosphopantothenate + ADP + H+  (cytosol)
   Genes: coaA [WP_012359855_1]

34. Phosphopantothenate-cysteine ligase, EC 6.3.2.5
   D-4'-Phosphopantothenate + CTP + L-Cysteine -> N-((R)-4-Phosphopantothenoyl)-L-cysteine + CMP + H+ + Diphosphate  (cytosol)
   Genes: coaBC [WP_012360222_1]

35. Phosphopantothenoylcysteine decarboxylase, EC 4.1.1.36
   N-((R)-4-Phosphopantothenoyl)-L-cysteine + H+ -> CO2 + Pantetheine 4'-phosphate  (cytosol)
   Genes: coaBC [WP_012360222_1]

36. Pantetheine-phosphate adenylyltransferase, EC 2.7.7.3
   ATP + H+ + Pantetheine 4'-phosphate -> Dephospho-CoA + Diphosphate  (cytosol)
   Genes: coaD [WP_012360034_1]

37. Dephospho-CoA kinase, EC 2.7.1.24
   ATP + Dephospho-CoA -> ADP + CoA + H+  (cytosol)
   Genes: coaE [WP_012360380_1]

38. L-aspartate oxidase, EC 1.5.99
   L-Aspartate + Fumarate -> H+ + Iminoaspartate + Succinate  (cytosol)
   Genes: CKV82_RS10525 [WP_012359340_1]

39. Quinolinate synthase, EC 2.5.1.72
   Dihydroxyacetone phosphate + Iminoaspartate -> 2 H2O + Phosphate + Quinolinate  (cytosol)
   Genes: nadA [WP_012359339_1]

40. Nicotinate-nucleotide diphosphorylase (carboxylating), EC 2.4.2.19
   2 H+ + 5-Phospho-alpha-D-ribose 1-diphosphate + Quinolinate -> CO2 + Nicotinate D-ribonucleotide + Diphosphate  (cytosol)
   Genes: WP_012359341.1

41. Biotin synthase (ala-L producing)
   L-Cysteine + Dethiobiotin -> L-Alanine + Biotin + 2 H+  (cytosol)
   Genes: bioB [WP_012359709_1]

42. Biotin synthase, EC 2.8.1.6
   Dethiobiotin + 2 Sulfur <-> Biotin + Hydrogen sulfide  (cytosol)
   Genes: bioB [WP_012359709_1]

43. 3,4-Dihydroxy-2-butanone-4-phosphate synthase, EC 4.1.99.12
   D-Ribulose 5-phosphate -> 3,4-dihydroxy-2-butanone 4-phosphate + Formate + H+  (cytosol)

44. Riboflavin synthase, EC 2.5.1.78
   4-(1-D-Ribitylamino)-5-aminouracil + 3,4-dihydroxy-2-butanone 4-phosphate -> 6,7-Dimethyl-8-(1-D-ribityl)lumazine + 2 H2O + Phosphate  (cytosol)
   Genes: CKV82_RS02080 [WP_012360230_1] and ribH [WP_012360232_1]

45. Riboflavin synthase, EC 2.5.1.9
   2 6,7-Dimethyl-8-(1-D-ribityl)lumazine -> 4-(1-D-Ribitylamino)-5-aminouracil + Riboflavin  (cytosol)
   Genes: CKV82_RS02080 [WP_012360230_1] and ribH [WP_012360232_1]

46. Riboflavin kinase, EC 2.7.1.26
   ATP + Riboflavin -> ADP + FMN + H+  (cytosol)
   Genes: CKV82_RS01435 [WP_012360105_1]

47. FMN adenylyltransferase, EC 2.7.7.2
   ATP + FMN + H+ -> FAD + Diphosphate  (cytosol)
   Genes: CKV82_RS01435 [WP_012360105_1]

48. FMN reductase, EC 1.5.1.42
   FMN + H+ + NADH -> Reduced FMN + NAD+  (cytosol)
   Genes: CKV82_RS08055 [WP_012359393_1] or CKV82_RS01960 [WP_012360205_1] or CKV82_RS04930 [WP_012360781_1] or CKV82_RS06295 [WP_012361040_1]

49. FAD reductase, EC 1.5.1.45
   FAD + H+ + NADH -> FADH2 + NAD+  (cytosol)
   Genes: CKV82_RS06295 [WP_012361040_1]

50. Fe(III) reduction
   FADH2 + 2 Fe3+ -> FAD + 2 Fe2+ + 2 H+  (cytosol)
   Genes: CKV82_RS06295 [WP_012361040_1]

51. Ferrochelatase, EC 4.99.1.1
   Fe2+ + Protoporphyrin -> 2 H+ + Protoheme  (cytosol)
   Genes: CKV82_RS06695 [WP_012361120_1]

52. ISC [2Fe-2S] Synthesis II
   FADH2 + 2 Fe2+ + 2 IscS with bound sulfur + IscU with bound [2Fe-2S] cluster -> FAD + 6 H+ + 2 IscS sulfur acceptor protein + IscU with two bound [2Fe-2S] clusters  (cytosol)
   Genes: CKV82_RS00775 [WP_012359978_1] and sufU [WP_012360259_1]

53. ISC Cysteine desulfuration
   L-Cysteine + IscS sulfur acceptor protein -> L-Alanine + IscS with bound sulfur  (cytosol)
   Genes: CKV82_RS00775 [WP_012359978_1] or CKV82_RS07005 [WP_012361172_1]

54. ISC [2Fe-2S] regeneration
   [2Fe-1S] desulfurated iron-sulfur cluster + IscS with bound sulfur + IscU scaffold protein -> 4 H+ + IscS sulfur acceptor protein + IscU with bound [2Fe-2S] cluster  (cytosol)
   Genes: (CKV82_RS00775 [WP_012359978_1] and sufU [WP_012360259_1]) or (sufU [WP_012360259_1] and CKV82_RS07005 [WP_012361172_1])

55. ISC [4Fe-4S] Reduction
   FADH2 + 2 H+ + IscU with two bound [2Fe-2S] clusters -> FAD + IscU with bound [4Fe-4S] cluster  (cytosol)
   Genes: sufU [WP_012360259_1] or (CKV82_RS00775 [WP_012359978_1] and sufU [WP_012360259_1])

56. ISC [4Fe-4S] Transfer
   4 H+ + IscU with bound [4Fe-4S] cluster -> [4Fe-4S] iron-sulfur cluster + IscU scaffold protein  (cytosol)
   Genes: (CKV82_RS00775 [WP_012359978_1] and sufU [WP_012360259_1]) or (sufU [WP_012360259_1] and CKV82_RS03390 [WP_012360489_1])

57. Lipoate synthase
   [4Fe-4S] iron-sulfur cluster + 2 S-Adenosyl-L-methionine + H+ + NAD+ + Octanoate (protein bound) -> [2Fe-2S] iron-sulfur cluster + 2 5'-Deoxyadenosine + 2 Fe2+ + Lipoate (protein bound) + 2 L-Methionine + NADH  (cytosol)
   Genes: lipA [WP_012360497_1]

58. Biotin synthase
   [2Fe-2S] iron-sulfur cluster + S-Adenosyl-L-methionine + Dethiobiotin -> [2Fe-1S] desulfurated iron-sulfur cluster + Biotin + 5'-Deoxyadenosine + H+ + L-Methionine  (cytosol)

59. 5'-deoxyadenosine nuclosidase
   5'-Deoxyadenosine + H2O -> 5'-deoxyribose + Adenine  (cytosol)

60. Sirohydrochlorin ferrochelatase, EC 4.99.1.4
   Fe2+ + Sirohydrochlorin -> 3 H+ + Siroheme  (cytosol)
   Genes: WP_012360092.1

61. GDP diphosphokinase, EC 2.7.6.5
   ATP + GDP -> AMP + H+ + Guanosine 3',5'-bis(diphosphate)  (cytosol)

62. Guanosine-3',5'-bis(diphosphate) 3'-diphosphatase, EC 3.1.7.2
   H2O + Guanosine 3',5'-bis(diphosphate) -> GDP + Diphosphate  (cytosol)
   Genes: CKV82_RS00055 [WP_012359837_1]

63. Glutathione oxidoreductase, EC 1.8.1.7
   Oxidized glutathione + H+ + NADPH <-> 2 Reduced glutathione + NADP+  (cytosol)
   Genes: mtr [WP_012360089_1]

64. GTP cyclohydrolase I, EC 3.5.4.16
   GTP + H2O -> 2-Amino-4-hydroxy-6-(erythro-1,2,3-trihydroxypropyl)dihydropteridine triphosphate + Formate + H+  (cytosol)
   Genes: folE [WP_012360936_1]

65. Dihydroneopterin triphosphate pyrophosphatase, EC 3.6.1.67
   2-Amino-4-hydroxy-6-(erythro-1,2,3-trihydroxypropyl)dihydropteridine triphosphate + H2O -> Dihydroneopterin monophosphate + H+ + Diphosphate  (cytosol)
   Genes: CKV82_RS07815 [WP_012359349_1] or CKV82_RS00315 [WP_012359886_1] or CKV82_RS00560 [WP_012359935_1] or CKV82_RS01035 [WP_012360025_1]

66. Dihydroneopterin monophosphate dephosphorylase, EC 3.6.1.-
   Dihydroneopterin monophosphate + H2O -> Dihydroneopterin + Phosphate  (cytosol)
   Genes: CKV82_RS00315 [WP_012359886_1] or CKV82_RS00560 [WP_012359935_1]

67. Dihydroneopterin aldolase reversible, EC 4.1.2.25
   Dihydroneopterin <-> 6-hydroxymethyl dihydropterin + Glycolaldehyde  (cytosol)
   Genes: folB [WP_012360934_1]

68. 6-hydroxymethyl-dihydropterin pyrophosphokinase, EC 2.7.6.3
   6-hydroxymethyl dihydropterin + ATP -> 6-hydroxymethyl-dihydropterin pyrophosphate + AMP + H+  (cytosol)
   Genes: folK [WP_012360933_1]

69. GTP cyclohydrolase II (25drapp), EC 3.5.4.25
   GTP + 3 H2O -> 2,5-Diamino-6-(ribosylamino)-4-(3H)-pyrimidinone 5'-phosphate + Formate + 2 H+ + Diphosphate  (cytosol)

70. Diaminohydroxyphosphoribosylaminopryrimidine deaminase (25drapp), EC 3.5.4.26
   2,5-Diamino-6-(ribosylamino)-4-(3H)-pyrimidinone 5'-phosphate + H+ + H2O -> 5-Amino-6-(5'-phosphoribosylamino)uracil + Ammonium  (cytosol)
   Genes: ribD [WP_012360229_1]

71. 5-amino-6-(5-phosphoribosylamino)uracil reductase, EC 1.1.1.193
   5-Amino-6-(5'-phosphoribosylamino)uracil + H+ + NADPH -> 5-Amino-6-(5'-phosphoribitylamino)uracil + NADP+  (cytosol)

72. Pyrimidine phosphatase, EC 3.1.3.-
   5-Amino-6-(5'-phosphoribitylamino)uracil + H2O -> 4-(1-D-Ribitylamino)-5-aminouracil + Phosphate  (cytosol)

73. GTP diphosphokinase, EC 2.7.6.5
   ATP + GTP -> AMP + Guanosine 3'-diphosphate 5'-triphosphate + H+  (cytosol)
   Genes: CKV82_RS01890 [WP_012360192_1]

74. Guanosine 3'-diphosphate 5'-triphosphate 3'-diphosphatase, EC 3.1.7.2
   Guanosine 3'-diphosphate 5'-triphosphate + H2O -> GTP + Diphosphate  (cytosol)
   Genes: CKV82_RS00055 [WP_012359837_1]

75. Hydroxymethylpyrimidine kinase (ATP), EC 2.7.1.49
   4-Amino-5-hydroxymethyl-2-methylpyrimidine + ATP -> 4-Amino-2-methyl-5-phosphomethylpyrimidine + ADP + H+  (cytosol)
   Genes: CKV82_RS09335 [WP_012359630_1]

76. Isochorismate synthase, EC 5.4.4.2
   Chorismate <-> Isochorismate  (cytosol)
   Genes: CKV82_RS00980 [WP_012360017_1]

77. Lipoyl(octanoyl) transferase
   H+ + Octanoyl-ACP (n-C8:0ACP) -> Acyl carrier protein + Octanoate (protein bound)  (cytosol)
   Genes: lipB [WP_012360496_1]

78. 3-methyl-2-oxobutanoate hydroxymethyltransferase, EC 2.1.2.11
   3-Methyl-2-oxobutanoate + H2O + 5,10-Methylenetetrahydrofolate -> 2-Dehydropantoate + 5,6,7,8-Tetrahydrofolate  (cytosol)
   Genes: panB [WP_012360542_1]

79. 2-dehydropantoate 2-reductase, EC 1.1.1.169
   2-Dehydropantoate + H+ + NADPH -> NADP+ + (R)-Pantoate  (cytosol)
   Genes: CKV82_RS03590 [WP_012360532_1]

80. NAD diphosphatase, EC 3.6.1.9
   H2O + NAD+ -> AMP + 2 H+ + NMN  (cytosol)
   Genes: ligA [WP_012359981_1]

81. NMN nucleosidase, EC 3.2.2.14
   H2O + NMN -> H+ + Nicotinamide + Alpha-D-Ribose 5-phosphate  (cytosol)

82. Nicotinamidase, EC 3.5.1.19
   H2O + Nicotinamide -> Nicotinate + Ammonium  (cytosol)
   Genes: CKV82_RS00160 [WP_012359857_1]

83. Nicotinic acid mononucleotide pyrophosphorylase, EC 6.3.4.21
   ATP + H2O + Nicotinate + 5-Phospho-alpha-D-ribose 1-diphosphate -> ADP + Nicotinate D-ribonucleotide + Phosphate + Diphosphate  (cytosol)
   Genes: WP_012360719.1

84. NAD kinase, EC 2.7.1.23
   ATP + NAD+ -> ADP + H+ + NADP+  (cytosol)
   Genes: CKV82_RS02650 [WP_012360344_1]

85. NAD synthase (nh3), EC 6.3.1.5
   ATP + Deamino-NAD+ + Ammonium -> AMP + H+ + NAD+ + Diphosphate  (cytosol)
   Genes: nadE [WP_012360731_1]

86. Coproporphyrinogen oxidase (O2 required), EC 1.3.3.3
   Coproporphyrinogen III + 2 H+ + O2 -> 2 CO2 + 2 H2O + Protoporphyrinogen IX  (cytosol)
   Genes: hemW [WP_012360585_1]

87. Protoporphyrinogen oxidase (aerobic), EC 1.3.3.4
   1.5 O2 + Protoporphyrinogen IX -> 3 H2O + Protoporphyrin  (cytosol)
   Genes: CKV82_RS00670 [WP_012359957_1] or hemG [WP_012360165_1]

88. Glutamate-1-semialdehyde aminotransferase, EC 5.4.3.8
   L-Glutamate 1-semialdehyde <-> 5-Amino-4-oxopentanoate  (cytosol)
   Genes: hemL [WP_012359498_1]

89. Porphobilinogen synthase, EC 4.2.1.24
   2 5-Amino-4-oxopentanoate -> H+ + 2 H2O + Porphobilinogen  (cytosol)
   Genes: WP_012359495.1

90. Hydroxymethylbilane synthase, EC 4.3.1.8
   H2O + 4 Porphobilinogen -> Hydroxymethylbilane + 4 Ammonium  (cytosol)
   Genes: hemC [WP_012359491_1]

91. Uroporphyrinogen-III synthase, EC 4.2.1.75
   Hydroxymethylbilane -> H2O + Uroporphyrinogen III  (cytosol)
   Genes: CKV82_RS08550 [WP_012359492_1]

92. Uroporphyrinogen methyltransferase, EC 2.1.1.107
   2 S-Adenosyl-L-methionine + Uroporphyrinogen III -> 2 S-Adenosyl-L-homocysteine + Dihydrosirohydrochlorin + H+  (cytosol)
   Genes: WP_012360092.1

93. Sirohydrochlorin dehydrogenase (NAD), EC 1.3.1.76
   Dihydrosirohydrochlorin + NAD+ -> H+ + NADH + Sirohydrochlorin  (cytosol)
   Genes: WP_012360092.1

94. SHCHD3
   Dihydrosirohydrochlorin + NAD+ -> H+ + NADH + Sirohydrochlorin 2  (cytosol)
   Genes: WP_012360092.1

95. Uroporphyrinogen decarboxylase (uroporphyrinogen III), EC 4.1.1.37
   4 H+ + Uroporphyrinogen III -> 4 CO2 + Coproporphyrinogen III  (cytosol)
   Genes: hemE [WP_012360164_1]

96. Glutamyl-tRNA reductase, EC 1.2.1.70
   L-Glutamyl-tRNA(Glu) + H+ + NADPH -> L-Glutamate 1-semialdehyde + NADP+ + TRNA (Glu)  (cytosol)
   Genes: CKV82_RS08540 [WP_012359490_1]

97. Glutamyl-tRNA synthetase, EC 6.1.1.24
   ATP + L-Glutamate + TRNA (Glu) -> AMP + L-Glutamyl-tRNA(Glu) + Diphosphate  (cytosol)
   Genes: WP_012361157.1

98. Pyridoxal kinase, EC 2.7.1.35
   ATP + Pyridoxal -> ADP + H+ + Pyridoxal 5'-phosphate  (cytosol)

99. Pyridoxal 5-phosphate phosphatase, EC 3.1.3.74
   H2O + Pyridoxal 5'-phosphate -> Phosphate + Pyridoxal  (cytosol)
   Genes: CKV82_RS08120 [WP_012359406_1]